Phenylacetate degradation in Caproiciproducens galactitolivorans

Class: Aromatic compound metabolism. Proteins placed by automatic annotation (unreviewed entries).

Member: phenylacetate--CoA ligase (EC 6.2.1.30). Genes: CAGA_08510 (A0A4Z0YEY6)
  2-phenylacetate + ATP + CoA = phenylacetyl-CoA + AMP + diphosphate [RHEA:20956]
